Carotenoid biosynthesis - Niveispirillum cyanobacteriorum
KEGG pathway ncb00906
Organism: Niveispirillum cyanobacteriorum (Prokaryotes > Bacteria > Alphaproteobacteria > Niveispirillum)
Projected from a reference pathway through KEGG orthologs, so not all of it need apply to this organism.
Class: Metabolism > Metabolism of terpenoids and polyketides

[Lycopene biosynthesis, geranylgeranyl-PP => lycopene (module M00097, complete in this genome)]
1. Geranylgeranyl diphosphate => Prephytoene diphosphate. 2 Geranylgeranyl diphosphate <=> Diphosphate + Prephytoene diphosphate (R02065, EC 2.5.1.32). Catalysed by 15-cis-phytoene synthase: C0V82_18195.
2. Prephytoene diphosphate => 15-cis-Phytoene. Prephytoene diphosphate <=> Diphosphate + 15-cis-Phytoene (R04218, EC 2.5.1.32). Catalysed by 15-cis-phytoene synthase: C0V82_18195.
3. 15-cis-Phytoene => 15,9'-dicis-Phytofluene. Reaction R09653. No gene is listed for this step.
4. 15,9'-dicis-Phytofluene => 9,15,9'-tricis-zeta-Carotene. Reaction R09654. No gene is listed for this step.
5. 9,15,9'-tricis-zeta-Carotene => 9,9'-dicis-zeta-Carotene. Reaction R09655. No gene is listed for this step.
6. 9,9'-dicis-zeta-Carotene => 7,9,9'-tricis-Neurosporene. Reaction R09656. No gene is listed for this step.
7. 7,9,9'-tricis-Neurosporene => 7,9,7',9'-tetracis-Lycopene. Reaction R09658. No gene is listed for this step.
8. 7,9,7',9'-tetracis-Lycopene => Lycopene. Reaction R07512. No gene is listed for this step.
9. From the product of step 2: 15-cis-Phytoene => all-trans-Phytofluene. 15-cis-Phytoene + Acceptor <=> all-trans-Phytofluene + Reduced acceptor (R09692, EC 1.3.99.28, 1.3.99.29, 1.3.99.31). Catalysed by phytoene desaturase: C0V82_18200.
10. all-trans-Phytofluene => all-trans-zeta-Carotene. all-trans-Phytofluene + Acceptor <=> all-trans-zeta-Carotene + Reduced acceptor (R04787, EC 1.3.99.28, 1.3.99.29, 1.3.99.31). Catalysed by phytoene desaturase: C0V82_18200.
11. all-trans-zeta-Carotene => all-trans-Neurosporene. all-trans-zeta-Carotene + Reduced acceptor + Oxygen <=> all-trans-Neurosporene + 2 H2O + Acceptor (R04798, EC 1.3.99.26, 1.3.99.28, 1.3.99.31). Catalysed by phytoene desaturase: C0V82_18200.
12. all-trans-Neurosporene => Lycopene. all-trans-Neurosporene + Reduced acceptor + Oxygen <=> Lycopene + Acceptor + 2 H2O (R04800, EC 1.3.99.26, 1.3.99.31). Catalysed by phytoene desaturase: C0V82_18200.

[Spirilloxanthin biosynthesis, bacteria, lycopene => spirilloxanthin (module M01039, complete in this genome)]
1. Lycopene => 1-Hydroxy-1,2-dihydrolycopene. Lycopene + H2O <=> 1-Hydroxy-1,2-dihydrolycopene (R07519, EC 4.2.1.131). Catalysed by carotenoid 1,2-hydratase: C0V82_18190.
2. 1-Hydroxy-1,2-dihydrolycopene => 3,4-Dehydrorhodopin. 1-Hydroxy-1,2-dihydrolycopene + Acceptor <=> 3,4-Dehydrorhodopin + Reduced acceptor (R07520, EC 1.3.99.27). Catalysed by 1-hydroxycarotenoid 3,4-desaturase: C0V82_18185.
3. 3,4-Dehydrorhodopin => Anhydrorhodovibrin. 3,4-Dehydrorhodopin + S-Adenosyl-L-methionine <=> Anhydrorhodovibrin + S-Adenosyl-L-homocysteine (R07521, EC 2.1.1.210). Catalysed by demethylspheroidene O-methyltransferase: C0V82_18175.
4. Anhydrorhodovibrin => Rhodovibrin. Anhydrorhodovibrin + H2O <=> Rhodovibrin (R07522, EC 4.2.1.131). Catalysed by carotenoid 1,2-hydratase: C0V82_18190.
5. Rhodovibrin <=> Hydroxyspirilloxanthin (R07523, EC 1.3.99.27). Catalysed by 1-hydroxycarotenoid 3,4-desaturase: C0V82_18185.
6. Hydroxyspirilloxanthin => Spirilloxanthin. Hydroxyspirilloxanthin + S-Adenosyl-L-methionine <=> Spirilloxanthin + S-Adenosyl-L-homocysteine (R07524, EC 2.1.1.210). Catalysed by demethylspheroidene O-methyltransferase: C0V82_18175.

[Further reactions]
  gamma-Carotene => 1'-Hydroxy-gamma-carotene. gamma-Carotene + H2O <=> 1'-Hydroxy-gamma-carotene (R07516, EC 4.2.1.131). Catalysed by carotenoid 1,2-hydratase: C0V82_18190.
  1'-Hydroxy-1',2'-dihydro-beta,psi-caroten-4'-one => Thiothece-474. 1'-Hydroxy-1',2'-dihydro-beta,psi-caroten-4'-one + S-Adenosyl-L-methionine <=> Thiothece-474 + S-Adenosyl-L-homocysteine (R12753, EC 2.1.1.210). Catalysed by demethylspheroidene O-methyltransferase: C0V82_18175.
  Prephytoene diphosphate => 15-cis-Phytoene. Prephytoene diphosphate <=> all-trans-Phytoene + Diphosphate (R07270, EC 2.5.1.32). Catalysed by 15-cis-phytoene synthase: C0V82_18195.
  all-trans-Neurosporene => Chloroxanthin. all-trans-Neurosporene + H2O <=> Chloroxanthin (R07532, EC 4.2.1.131). Catalysed by carotenoid 1,2-hydratase: C0V82_18190.
  Chloroxanthin => 3,4-Dihydrospheroidene. Chloroxanthin + S-Adenosyl-L-methionine <=> 3,4-Dihydrospheroidene + S-Adenosyl-L-homocysteine (R07533, EC 2.1.1.210). Catalysed by demethylspheroidene O-methyltransferase: C0V82_18175.
  Chloroxanthin <=> Demethylspheroidene (R07534, EC 1.3.99.27). Catalysed by 1-hydroxycarotenoid 3,4-desaturase: C0V82_18185.
  Demethylspheroidene => Spheroidene. Demethylspheroidene + S-Adenosyl-L-methionine <=> Spheroidene + S-Adenosyl-L-homocysteine (R07535, EC 2.1.1.210). Catalysed by demethylspheroidene O-methyltransferase: C0V82_18175.
  Spheroidene => Hydroxyspheroidene. Spheroidene + H2O <=> Hydroxyspheroidene (R07536, EC 4.2.1.131). Catalysed by carotenoid 1,2-hydratase: C0V82_18190.
  Spheroidenone => Hydroxyspheroidenone. Spheroidenone + H2O <=> Hydroxyspheroidenone (R07539, EC 4.2.1.131). Catalysed by carotenoid 1,2-hydratase: C0V82_18190.
  1-Hydroxy-1,2-dihydrolycopene => 3,4-Dihydroanhydrorhodovibrin. 1-Hydroxy-1,2-dihydrolycopene + S-Adenosyl-L-methionine <=> 3,4-Dihydroanhydrorhodovibrin + S-Adenosyl-L-homocysteine (R07527, EC 2.1.1.210). Catalysed by demethylspheroidene O-methyltransferase: C0V82_18175.
  3,4-Dihydroanhydrorhodovibrin => 3',4'-Dihydrorhodovibrin. 3,4-Dihydroanhydrorhodovibrin + H2O <=> 3',4'-Dihydrorhodovibrin (R07528, EC 4.2.1.131). Catalysed by carotenoid 1,2-hydratase: C0V82_18190.
  3',4'-Dihydrorhodovibrin => 3,4,3',4'-Tetrahydrospirilloxanthin. 3',4'-Dihydrorhodovibrin + S-Adenosyl-L-methionine <=> 3,4,3',4'-Tetrahydrospirilloxanthin + S-Adenosyl-L-homocysteine (R07529, EC 2.1.1.210). Catalysed by demethylspheroidene O-methyltransferase: C0V82_18175.
  Chlorobactene => Hydroxychlorobactene. Chlorobactene + H2O <=> Hydroxychlorobactene (R07543, EC 4.2.1.131). Catalysed by carotenoid 1,2-hydratase: C0V82_18190.
  1'-Hydroxy-gamma-carotene <=> 1'-Hydroxytorulene (R07517, EC 1.14.99.-). Catalysed by 1-hydroxycarotenoid 3,4-desaturase: C0V82_18185.

[Modules complete in this genome]
  Lycopene biosynthesis, geranylgeranyl-PP => lycopene (M00097)
  Spirilloxanthin biosynthesis, bacteria, lycopene => spirilloxanthin (M01039)
